Lipid metabolism > fatty acid metabolism > endoplasmic reticulum-localized fatty acid elongase (FAE) system
Spirodela polyrhiza, MapMan bin assignment (MapMan store resource 545)

Identifier: 5.1.6
Parent bin: Lipid metabolism > fatty acid metabolism
Child terms with annotated genes: Lipid metabolism > fatty acid metabolism > endoplasmic reticulum-localized fatty acid elongase (FAE) system > fatty acid elongation complex (38); Lipid metabolism > fatty acid metabolism > endoplasmic reticulum-localized fatty acid elongase (FAE) system > very long chain fatty acid elongation (1)

Lipid metabolism > fatty acid metabolism > endoplasmic reticulum-localized fatty acid elongase (FAE) system > fatty acid elongation complex (38):
- spipo0g0047000
- spipo0g0109400
- spipo0g0125000
- spipo0g0125400
- spipo0g0147600
- spipo10g0000700
- spipo11g0044800
- spipo14g0001700
- spipo15g0022200
- spipo1g0007500
- spipo1g0007600
- spipo21g0006400
- spipo22g0035400
- spipo23g0019500
- spipo23g0019700
- spipo24g0001000
- spipo25g0006100
- spipo2g0030600
- spipo2g0058600
- spipo2g0058800
- spipo2g0114100
- spipo30g0000100
- spipo3g0034400
- spipo4g0008300
- spipo4g0035000
- spipo7g0062700
- spipo7g0062800
- spipo7g0063000
- spipo7g0063100
- spipo7g0063200
- spipo7g0063300
- spipo7g0063400
- spipo7g0063500
- spipo7g0063700
- spipo7g0063800
- spipo8g0072000
- spipo9g0002800
- spipo9g0029200

Lipid metabolism > fatty acid metabolism > endoplasmic reticulum-localized fatty acid elongase (FAE) system > very long chain fatty acid elongation (1):
spipo9g0029300
